Valine, leucine and isoleucine degradation - Wenzhouxiangella marina
KEGG pathway wma00280
Organism: Wenzhouxiangella marina (Prokaryotes > Bacteria > other Gammaproteobacteria > Wenzhouxiangella)
The steps and any description are KEGG's general ones. This genome's genes are matched to them by orthology.
Only part of this genome's gene assignments is listed here.
Class: Metabolism > Amino acid metabolism

[Leucine degradation, leucine => acetoacetate + acetyl-CoA (module M00036, complete in this genome)]
1. L-Leucine <=> 4-Methyl-2-oxopentanoate. L-Leucine + 2-Oxoglutarate <=> 4-Methyl-2-oxopentanoate + L-Glutamate (R01090, EC 2.6.1.42). Catalysed by branched-chain amino acid aminotransferase: WM2015_91.
2. 4-Methyl-2-oxopentanoate + Enzyme N6-(lipoyl)lysine => [Dihydrolipoyllysine-residue (2-methylpropanoyl)transferase] S-(3-methylbutanoyl)dihydrolipoyllysine. 4-Methyl-2-oxopentanoate + Thiamin diphosphate <=> 3-Methyl-1-hydroxybutyl-ThPP + CO2 (R07601, EC 1.2.4.4). Catalysed by 2-oxoisovalerate dehydrogenase E1 component subunit alpha: WM2015_1803; 2-oxoisovalerate dehydrogenase E1 component subunit beta: WM2015_1804; 2-oxoisovalerate dehydrogenase E1 component: WM2015_1339. Then: 3-Methyl-1-hydroxybutyl-ThPP + Enzyme N6-(lipoyl)lysine <=> [Dihydrolipoyllysine-residue (2-methylpropanoyl)transferase] S-(3-methylbutanoyl)dihydrolipoyllysine + Thiamin diphosphate (R07602, EC 1.2.4.4). Catalysed by 2-oxoisovalerate dehydrogenase E1 component subunit alpha: WM2015_1803; 2-oxoisovalerate dehydrogenase E1 component subunit beta: WM2015_1804; 2-oxoisovalerate dehydrogenase E1 component: WM2015_1339.
3. [Dihydrolipoyllysine-residue (2-methylpropanoyl)transferase] S-(3-methylbutanoyl)dihydrolipoyllysine => 3-Methylbutanoyl-CoA + Enzyme N6-(dihydrolipoyl)lysine. 3-Methylbutanoyl-CoA + Enzyme N6-(dihydrolipoyl)lysine <=> CoA + [Dihydrolipoyllysine-residue (2-methylpropanoyl)transferase] S-(3-methylbutanoyl)dihydrolipoyllysine (R04097, EC 2.3.1.168). Catalysed by 2-oxoisovalerate dehydrogenase E2 component (dihydrolipoyl transacylase): WM2015_1805.
4. Enzyme N6-(dihydrolipoyl)lysine => Enzyme N6-(lipoyl)lysine. Enzyme N6-(dihydrolipoyl)lysine + NAD+ <=> Enzyme N6-(lipoyl)lysine + NADH + H+ (R07618, EC 1.8.1.4). Catalysed by dihydrolipoyl dehydrogenase: WM2015_1529, WM2015_2613, WM2015_48.
5. From the product of step 3: 3-Methylbutanoyl-CoA => 3-Methylcrotonyl-CoA. 3-Methylbutanoyl-CoA + FAD <=> 3-Methylcrotonyl-CoA + FADH2 (R04095, EC 1.3.8.4, 1.3.8.7). Catalysed by acyl-CoA dehydrogenase: WM2015_1923; isovaleryl-CoA dehydrogenase: WM2015_1230.
6. 3-Methylcrotonyl-CoA => 3-Methylglutaconyl-CoA. ATP + 3-Methylcrotonyl-CoA + HCO3- <=> ADP + Orthophosphate + 3-Methylglutaconyl-CoA (R04138, EC 6.4.1.4). Catalysed by 3-methylcrotonyl-CoA carboxylase alpha subunit: WM2015_1089; 3-methylcrotonyl-CoA carboxylase beta subunit: WM2015_1091.
7. 3-Methylglutaconyl-CoA <=> (S)-3-Hydroxy-3-methylglutaryl-CoA. (S)-3-Hydroxy-3-methylglutaryl-CoA <=> 3-Methylglutaconyl-CoA + H2O (R02085, EC 4.2.1.18). Catalysed by methylglutaconyl-CoA hydratase: WM2015_1090.
8. (S)-3-Hydroxy-3-methylglutaryl-CoA => Acetoacetate. (S)-3-Hydroxy-3-methylglutaryl-CoA <=> Acetyl-CoA + Acetoacetate (R01360, EC 4.1.3.4). Catalysed by hydroxymethylglutaryl-CoA lyase: WM2015_2205.

[Further reactions]
* L-Leucine <=> 4-Methyl-2-oxopentanoate. L-Leucine + H2O + NAD+ <=> 4-Methyl-2-oxopentanoate + Ammonia + NADH + H+ (R01088, EC 1.4.1.9). Catalysed by leucine dehydrogenase: WM2015_1231.
* 3-Methyl-2-oxobutanoic acid + Thiamin diphosphate => 2-Methyl-1-hydroxypropyl-ThPP. 3-Methyl-2-oxobutanoic acid + Thiamin diphosphate <=> 2-Methyl-1-hydroxypropyl-ThPP + CO2 (R07599, EC 1.2.4.4). Catalysed by 2-oxoisovalerate dehydrogenase E1 component subunit alpha: WM2015_1803; 2-oxoisovalerate dehydrogenase E1 component subunit beta: WM2015_1804; 2-oxoisovalerate dehydrogenase E1 component: WM2015_1339.
* 2-Methyl-1-hydroxypropyl-ThPP + Enzyme N6-(lipoyl)lysine <=> [Dihydrolipoyllysine-residue (2-methylpropanoyl)transferase] S-(2-methylpropanoyl)dihydrolipoyllysine + Thiamin diphosphate (R07600, EC 1.2.4.4). Catalysed by 2-oxoisovalerate dehydrogenase E1 component subunit alpha: WM2015_1803; 2-oxoisovalerate dehydrogenase E1 component subunit beta: WM2015_1804; 2-oxoisovalerate dehydrogenase E1 component: WM2015_1339.
* (S)-3-Methyl-2-oxopentanoic acid + Thiamin diphosphate => 2-Methyl-1-hydroxybutyl-ThPP. (S)-3-Methyl-2-oxopentanoic acid + Thiamin diphosphate <=> 2-Methyl-1-hydroxybutyl-ThPP + CO2 (R07603, EC 1.2.4.4). Catalysed by 2-oxoisovalerate dehydrogenase E1 component subunit alpha: WM2015_1803; 2-oxoisovalerate dehydrogenase E1 component subunit beta: WM2015_1804; 2-oxoisovalerate dehydrogenase E1 component: WM2015_1339.
* Enzyme N6-(lipoyl)lysine + 2-Methyl-1-hydroxybutyl-ThPP => [Dihydrolipoyllysine-residue (2-methylpropanoyl)transferase] S-(2-methylbutanoyl)dihydrolipoyllysine + Thiamin diphosphate. 2-Methyl-1-hydroxybutyl-ThPP + Enzyme N6-(lipoyl)lysine <=> [Dihydrolipoyllysine-residue (2-methylpropanoyl)transferase] S-(2-methylbutanoyl)dihydrolipoyllysine + Thiamin diphosphate (R07604, EC 1.2.4.4). Catalysed by 2-oxoisovalerate dehydrogenase E1 component subunit alpha: WM2015_1803; 2-oxoisovalerate dehydrogenase E1 component subunit beta: WM2015_1804; 2-oxoisovalerate dehydrogenase E1 component: WM2015_1339.
* [Dihydrolipoyllysine-residue (2-methylpropanoyl)transferase] S-(2-methylbutanoyl)dihydrolipoyllysine => (S)-2-Methylbutanoyl-CoA + Enzyme N6-(dihydrolipoyl)lysine. (S)-2-Methylbutanoyl-CoA + Enzyme N6-(dihydrolipoyl)lysine <=> CoA + [Dihydrolipoyllysine-residue (2-methylpropanoyl)transferase] S-(2-methylbutanoyl)dihydrolipoyllysine (R03174, EC 2.3.1.168). Catalysed by 2-oxoisovalerate dehydrogenase E2 component (dihydrolipoyl transacylase): WM2015_1805.
* (S)-2-Methylbutanoyl-CoA => 2-Methylbut-2-enoyl-CoA. (S)-2-Methylbutanoyl-CoA + Acceptor <=> 2-Methylbut-2-enoyl-CoA + Reduced acceptor (R03172, EC 1.3.8.7). Catalysed by acyl-CoA dehydrogenase: WM2015_1923.
* 2-Methylbut-2-enoyl-CoA => (2S,3S)-3-Hydroxy-2-methylbutanoyl-CoA. (2S,3S)-3-Hydroxy-2-methylbutanoyl-CoA <=> 2-Methylbut-2-enoyl-CoA + H2O (R04204, EC 4.2.1.17). Catalysed by 3-hydroxyacyl-CoA dehydrogenase / enoyl-CoA hydratase / 3-hydroxybutyryl-CoA epimerase: WM2015_1564.
* (2S,3S)-3-Hydroxy-2-methylbutanoyl-CoA <=> 2-Methylacetoacetyl-CoA. (2S,3S)-3-Hydroxy-2-methylbutanoyl-CoA + NAD+ <=> 2-Methylacetoacetyl-CoA + NADH + H+ (R04203, EC 1.1.1.35). Catalysed by 3-hydroxyacyl-CoA dehydrogenase / enoyl-CoA hydratase / 3-hydroxybutyryl-CoA epimerase: WM2015_1564.
* 2-Methylacetoacetyl-CoA => Propanoyl-CoA + Acetyl-CoA. Propanoyl-CoA + Acetyl-CoA <=> CoA + 2-Methylacetoacetyl-CoA (R00927, EC 2.3.1.16). Catalysed by acetyl-CoA acyltransferase: WM2015_1916.
* Acetyl-CoA <=> Acetoacetyl-CoA. 2 Acetyl-CoA <=> CoA + Acetoacetyl-CoA (R00238, EC 2.3.1.16, 2.3.1.9). Catalysed by acetyl-CoA C-acetyltransferase: WM2015_1563, WM2015_2204; acetyl-CoA acyltransferase: WM2015_1916.
* Acetyl-CoA + Acetoacetyl-CoA => (S)-3-Hydroxy-3-methylglutaryl-CoA. (S)-3-Hydroxy-3-methylglutaryl-CoA + CoA <=> Acetyl-CoA + H2O + Acetoacetyl-CoA (R01978, EC 2.3.3.10). Catalysed by hydroxymethylglutaryl-CoA synthase: WM2015_2662.
* [Dihydrolipoyllysine-residue (2-methylpropanoyl)transferase] S-(2-methylpropanoyl)dihydrolipoyllysine => 2-Methylpropanoyl-CoA + Enzyme N6-(dihydrolipoyl)lysine. 2-Methylpropanoyl-CoA + Enzyme N6-(dihydrolipoyl)lysine <=> CoA + [Dihydrolipoyllysine-residue (2-methylpropanoyl)transferase] S-(2-methylpropanoyl)dihydrolipoyllysine (R02662, EC 2.3.1.168). Catalysed by 2-oxoisovalerate dehydrogenase E2 component (dihydrolipoyl transacylase): WM2015_1805.
* 2-Methylpropanoyl-CoA => 2-Methylprop-2-enoyl-CoA. 2-Methylpropanoyl-CoA + Acceptor <=> 2-Methylprop-2-enoyl-CoA + Reduced acceptor (R02661, EC 1.3.8.7). Catalysed by acyl-CoA dehydrogenase: WM2015_1923.
* 2-Methylprop-2-enoyl-CoA => (S)-3-Hydroxyisobutyryl-CoA. 2-Methylprop-2-enoyl-CoA + H2O <=> (S)-3-Hydroxyisobutyryl-CoA (R04224, EC 4.2.1.17). Catalysed by 3-hydroxyacyl-CoA dehydrogenase / enoyl-CoA hydratase / 3-hydroxybutyryl-CoA epimerase: WM2015_1564.
* (S)-Methylmalonate semialdehyde => Methylmalonate. (S)-Methylmalonate semialdehyde + NAD+ + H2O <=> Methylmalonate + NADH + H+ (R03869, EC 1.2.1.3). Catalysed by aldehyde dehydrogenase (NAD+): WM2015_1981.
* 3-Methylcrotonyl-CoA <=> 3-Hydroxyisovaleryl-CoA. 3-Hydroxyisovaleryl-CoA <=> 3-Methylcrotonyl-CoA + H2O (R04137, EC 4.2.1.17). Catalysed by 3-hydroxyacyl-CoA dehydrogenase / enoyl-CoA hydratase / 3-hydroxybutyryl-CoA epimerase: WM2015_1564.
* Acetoacetate => Acetoacetyl-CoA. ATP + Acetoacetate + CoA <=> AMP + Diphosphate + Acetoacetyl-CoA (R01357, EC 6.2.1.16). Catalysed by acetoacetyl-CoA synthetase: WM2015_2212.
* L-Valine <=> 3-Methyl-2-oxobutanoic acid. L-Valine + 2-Oxoglutarate <=> 3-Methyl-2-oxobutanoic acid + L-Glutamate (R01214, EC 2.6.1.42). Catalysed by branched-chain amino acid aminotransferase: WM2015_91.
* L-Valine <=> 3-Methyl-2-oxobutanoic acid. L-Valine + H2O + NAD+ <=> 3-Methyl-2-oxobutanoic acid + Ammonia + NADH + H+ (R01434, EC 1.4.1.9). Catalysed by leucine dehydrogenase: WM2015_1231.
* L-Isoleucine <=> (S)-3-Methyl-2-oxopentanoic acid. L-Isoleucine + 2-Oxoglutarate <=> (S)-3-Methyl-2-oxopentanoic acid + L-Glutamate (R02199, EC 2.6.1.42). Catalysed by branched-chain amino acid aminotransferase: WM2015_91.

[Modules complete in this genome]
* Leucine degradation, leucine => acetoacetate + acetyl-CoA (M00036)
